L-arginine biosynthesis in Paraphaeosphaeria sporulosa

Class: Amino-acid biosynthesis. Proteins placed by automatic annotation (unreviewed entries).

Sub-pathway: L-arginine from L-ornithine and carbamoyl phosphate
Step 3 of 3: argininosuccinate lyase (EC 4.3.2.1). Genes: CC84DRAFT_1206489 (A0A177CB99)
  2-(N(omega)-L-arginino)succinate = fumarate + L-arginine [RHEA:24020]

Sub-pathway: N(2)-acetyl-L-ornithine from L-glutamate
Step 1 of 4: amino-acid N-acetyltransferase (EC 2.3.1.1). Genes: CC84DRAFT_895055 (A0A177C987)
  L-glutamate + acetyl-CoA = N-acetyl-L-glutamate + CoA + H(+) [RHEA:24292]
Step 1 of 4: amino-acid N-acetyltransferase (EC 2.3.1.1); glutamate N-acetyltransferase (EC 2.3.1.35). Genes: CC84DRAFT_723585 (A0A177CDV2)
  L-glutamate + acetyl-CoA = N-acetyl-L-glutamate + CoA + H(+) [RHEA:24292]
  N(2)-acetyl-L-ornithine + L-glutamate = N-acetyl-L-glutamate + L-ornithine [RHEA:15349]
Step 2 of 4: acetylglutamate kinase (EC 2.7.2.8). Genes: CC84DRAFT_1094734 (A0A177CDS1)
  N-acetyl-L-glutamate + ATP = N-acetyl-L-glutamyl 5-phosphate + ADP [RHEA:14629]

Not placed at a step:
Other members. Genes: CC84DRAFT_1103203 (A0A177C072), CC84DRAFT_811029 (A0A177CDX2)
